# Pentose and glucuronate interconversions - Allostella vacuolata
KEGG pathway svc00040
Organism: Allostella vacuolata (Prokaryotes > Bacteria > Alphaproteobacteria > Allostella)
Projected from a reference pathway through KEGG orthologs, so not all of it need apply to this organism.
Class: Metabolism > Carbohydrate metabolism

Reactions:
  UDP-glucose <=> UDP-glucuronate. UDP-glucose + H2O + 2 NAD+ <=> UDP-glucuronate + 2 NADH + 2 H+ (R00286, EC 1.1.1.22). Catalysed by UDPglucose 6-dehydrogenase: STVA_16410.
  D-Xylulose <=> D-Xylulose 5-phosphate. ATP + D-Xylulose <=> ADP + D-Xylulose 5-phosphate (R01639, EC 2.7.1.17). Catalysed by xylulokinase: xylB (STVA_08880), STVA_21500.
  D-Glucose 1-phosphate => UDP-glucose. UTP + D-Glucose 1-phosphate <=> Diphosphate + UDP-glucose (R00289, EC 2.7.7.9). Catalysed by UTP--glucose-1-phosphate uridylyltransferase: STVA_16400.
  D-Xylose => D-Xylonolactone. D-Xylose + NAD+ <=> D-Xylonolactone + NADH + H+ (R01429, EC 1.1.1.175). Catalysed by D-xylose 1-dehydrogenase: STVA_02400.
  2-Dehydro-3-deoxy-D-gluconate <=> (4S)-4,6-Dihydroxy-2,5-dioxohexanoate. 2-Dehydro-3-deoxy-D-gluconate + NAD+ <=> (4S)-4,6-Dihydroxy-2,5-dioxohexanoate + NADH + H+ (R01542, EC 1.1.1.127). Catalysed by 2-dehydro-3-deoxy-D-gluconate 5-dehydrogenase: kduD_1 (STVA_00200).
  D-Ribulose 5-phosphate <=> D-Xylulose 5-phosphate (R01529, EC 5.1.3.1). Catalysed by ribulose-phosphate 3-epimerase: STVA_10900.
  D-Ribulose <=> D-Ribulose 5-phosphate. ATP + D-Ribulose <=> ADP + D-Ribulose 5-phosphate (R01526, EC 2.7.1.47). Catalysed by D-ribulokinase: STVA_30840.
  D-Ribulose 1-phosphate <=> Glycerone phosphate + Glycolaldehyde (R12696, EC 4.1.2.17). Catalysed by L-fuculose-phosphate aldolase: STVA_08860, STVA_10000.

Compounds on the reference map, across all species:
Pyruvate; 2-Oxoglutarate; UDP-glucose; D-Glucose 1-phosphate; Glycerone phosphate; Glycerol; UDP-glucuronate; D-Xylose; D-Glucuronate; D-Ribulose 5-phosphate; 2-Dehydro-3-deoxy-D-gluconate; D-Arabinose; D-Xylulose 5-phosphate; L-Arabinose; Glycolaldehyde; D-Ribulose; D-Xylulose; L-Xylulose; D-Galacturonate; Xylitol; 2,5-Dioxopentanoate; Pectate; Ribitol; D-Lyxose; D-Xylonate; L-Ribulose; D-Mannonate; L-Arabitol; D-Tagaturonate; 3-Dehydro-L-gulonate; Pectin; CDP-ribitol; L-Gulonate; D-Altronate; D-Fructuronate; D-Ribitol 5-phosphate; L-Ribulose 5-phosphate; L-Lyxose; D-Arabitol; D-Xylonolactone; Digalacturonate; L-Glyceraldehyde; D-Xylono-1,4-lactone; beta-D-Glucuronoside; L-Xylulose 5-phosphate; 2-Dehydro-3-deoxy-D-xylonate; 5-Dehydro-4-deoxy-D-glucuronate; (4S)-4,6-Dihydroxy-2,5-dioxohexanoate; (4R,5S)-4,5,6-Trihydroxy-2,3-dioxohexanoate; D-Glucuronate 1-phosphate; L-Xylonate; L-Lyxonate; 4-(4-Deoxy-alpha-D-gluc-4-enuronosyl)-D-galacturonate; L-Xylulose 1-phosphate; 3-Dehydro-L-gulonate 6-phosphate; L-Galactonate; 2-Dehydro-3-deoxy-L-galactonate; D-Ribulose 1-phosphate; 4-Deoxy-L-threo-hex-4-enopyranuronate

Related pathways:
  Glycolysis / Gluconeogenesis; Citrate cycle (TCA cycle); Pentose phosphate pathway; Galactose metabolism; Ascorbate and aldarate metabolism; Amino sugar and nucleotide sugar metabolism; Glycerolipid metabolism; Inositol phosphate metabolism; Riboflavin metabolism
